# Riboflavin metabolism - Apaloderma vittatum (bar-tailed trogon)
KEGG pathway avit00740
Organism: Apaloderma vittatum (bar-tailed trogon) (Eukaryotes > Animals > Birds > other Telluraves)
Derived from the reference map by orthology, which does not show that the pathway is active here.
Class: Metabolism > Metabolism of cofactors and vitamins

[Reactions]
* Riboflavin => FMN. ATP + Riboflavin <=> ADP + FMN (R00549, EC 2.7.1.26). Catalysed by riboflavin kinase: RFK (104276871).
* FMN => Riboflavin. FMN + H2O <=> Riboflavin + Orthophosphate (R00548, EC 3.1.3.2). Catalysed by low molecular weight phosphotyrosine protein phosphatase: ACP1 (104279503); lysosomal acid phosphatase: 104273256.
* FAD => FMN. FAD + H2O <=> AMP + FMN (R00160, EC 3.6.1.9). Catalysed by ectonucleotide pyrophosphatase/phosphodiesterase family member 1/3: ENPP3 (104277899), ENPP1 (104281096).

[Compounds on the reference map, across all species]
FAD; GTP; FMN; D-Ribulose 5-phosphate; Dimethylallyl diphosphate; Riboflavin; Ribitol; Reduced riboflavin; 5-Amino-6-(5'-phosphoribosylamino)uracil; 2,5-Diamino-6-(5-phospho-D-ribosylamino)pyrimidin-4(3H)-one; FADH2; Prenol; Lumichrome; Reduced FMN; Dimethylbenzimidazole; 6,7-Dimethyl-8-(D-ribityl)lumazine; 5-Amino-6-(5'-phospho-D-ribitylamino)uracil; 5-Amino-6-(1-D-ribitylamino)uracil; 7-Hydroxy-6-methyl-8-ribityllumazine; L-3,4-Dihydroxybutan-2-one 4-phosphate; 2-Amino-5-formylamino-6-(5-phospho-D-ribosylamino)pyrimidin-4(3H)-one; 2,5-Diamino-6-(5-phospho-D-ribitylamino)pyrimidin-4(3H)-one; Dimethylallyl phosphate; Prenylated FMNH2

[Related pathways]
* Pentose phosphate pathway; Pentose and glucuronate interconversions; Purine metabolism; Porphyrin metabolism; Terpenoid backbone biosynthesis
